A0A8I5ZWY7
Organism: Rattus norvegicus (translated from human by orthology)
Identifier: A0A8I5ZWY7

Regulation collected from pathway and interaction resources:
1. Cdk1 (Cyclin-dependent kinase 1) activates A0A8I5ZWY7 [HPRD, HPRD-phos, PhosphoPoint, PhosphoSite, REACH, SIGNOR, SPIKE, Wang, iPTMnet, phosphoELM; PMID 12551973, 17287340, 17924679, 18212344, 18452278, 18669648, 18691976, 18767875, 19413330, 19415658, 19651622, 19664995, 19691289, 20068230, 20068231, 20166139, 8051108, 17081983, 33521052, 16189514]
2. Csnk2a1 (Casein kinase II subunit alpha) acts on A0A8I5ZWY7 [HPRD, PhosphoPoint, PhosphoSite, SIGNOR, iPTMnet, phosphoELM; PMID 10094407, 16097034, 21936567]
3. Ripk3 acts on A0A8I5ZWY7 [PhosphoPoint, SPIKE; PMID 14743216, 17145710]
4. A6J4J4 acts on A0A8I5ZWY7 [SPIKE; PMID 17525332]
5. Prkca acts on A0A8I5ZWY7 [HPRD, PhosphoPoint; PMID 2061327]
6. Rps6ka1 acts on A0A8I5ZWY7 [HPRD, PhosphoPoint; PMID 9353277]
7. Signalling regulators without a cited paper, each activates A0A8I5ZWY7: Oxsr1, Pdpk1, Prkaa2, Stk16 [PhosphoNetworks, Wang]
8. Binding partners, no direction known: A0A8I5ZNL0 [HPRD, SPIKE; PMID 16169070]; A0A8I6APD1 [HINT, IntAct, Lit-BM-17; PMID 21633900, 21988832, 25416956]; A6IMJ4 [HINT, IntAct; PMID 33961781, 25416956, 31515488]; Abtb1 [HINT, HuRI, IntAct; PMID 33961781, 32296183]; Ascc2 [HPRD, SPIKE; PMID 16169070]; Crmp1 [HPRD, SPIKE; PMID 16169070]; Eef1a2 [HINT, IntAct, SPIKE; PMID 17353931, 33961781, 17145710]; Fra10ac1 [HPRD, SPIKE; PMID 16169070]; Gars1 [HPRD, Lit-BM-17; PMID 11829477]; Ktn1 [HINT, HPRD, Lit-BM-17; PMID 12773547, 33961781]; Vars1 [HPRD, SPIKE; PMID 8294461, 16189514]